Pathway: Fructose and mannose metabolism - Hymenobacter volaticus
KEGG pathway hvl00051
Organism: Hymenobacter volaticus (Prokaryotes > Bacteria > Bacteroidota > Hymenobacter)
The steps and any description are KEGG's general ones. This genome's genes are matched to them by orthology.
Class: Metabolism > Carbohydrate metabolism

GDP-Man biosynthesis, Fru-6P => GDP-Man (module M01000, partly present)
Step 1: D-Fructose 6-phosphate <=> D-Mannose 6-phosphate. D-Mannose 6-phosphate <=> D-Fructose 6-phosphate (R00772, EC 5.3.1.8). Catalysed by mannose-6-phosphate isomerase: MUN86_21120.
Step 2: D-Mannose 6-phosphate <=> D-Mannose 1-phosphate. Reaction R01818. No gene is listed for this step.
Step 3: D-Mannose 1-phosphate => GDP-mannose. GTP + D-Mannose 1-phosphate <=> Diphosphate + GDP-mannose (R00885, EC 2.7.7.13). Catalysed by mannose-1-phosphate guanylyltransferase: MUN86_18385.

GDP-D-Rha biosynthesis, GDP-Man => GDP-D-Rha (module M01018, partly present)
Step 1: GDP-mannose => GDP-4-dehydro-6-deoxy-D-mannose. Reaction R00888. No gene is listed for this step.
Step 2: GDP-4-dehydro-6-deoxy-D-mannose <=> GDP-6-deoxy-D-mannose. GDP-6-deoxy-D-mannose + NAD+ <=> GDP-4-dehydro-6-deoxy-D-mannose + NADH + H+ (R03397, EC 1.1.1.281). Catalysed by GDP-4-dehydro-6-deoxy-D-mannose reductase: MUN86_04770. Alternatively: GDP-6-deoxy-D-mannose + NADP+ <=> GDP-4-dehydro-6-deoxy-D-mannose + NADPH + H+ (R03399, EC 1.1.1.281). Catalysed by GDP-4-dehydro-6-deoxy-D-mannose reductase: MUN86_04770.

Further reactions
* D-Fructose => D-Fructose 6-phosphate. ATP + D-Fructose <=> ADP + D-Fructose 6-phosphate (R00760, EC 2.7.1.4). Catalysed by fructokinase: MUN86_17855, MUN86_23410, MUN86_23735, MUN86_23965, MUN86_24245, MUN86_25755.
* D-Fructose 6-phosphate => D-Fructose 1,6-bisphosphate. ATP + D-Fructose 6-phosphate <=> ADP + D-Fructose 1,6-bisphosphate (R00756, EC 2.7.1.11). Catalysed by 6-phosphofructokinase 2: MUN86_03305.
* D-Fructose 1,6-bisphosphate => D-Fructose 6-phosphate. D-Fructose 1,6-bisphosphate + H2O <=> D-Fructose 6-phosphate + Orthophosphate (R00762, EC 3.1.3.11). Catalysed by fructose-1,6-bisphosphatase I: fbp (MUN86_09925).
* D-Fructose 1,6-bisphosphate <=> D-Glyceraldehyde 3-phosphate. D-Fructose 1,6-bisphosphate <=> Glycerone phosphate + D-Glyceraldehyde 3-phosphate (R01068, EC 4.1.2.13). Catalysed by fructose-bisphosphate aldolase, class II: fbaA (MUN86_03830).
* D-Glyceraldehyde 3-phosphate <=> Glycerone phosphate (R01015, EC 5.3.1.1). Catalysed by triosephosphate isomerase (TIM): tpiA (MUN86_02285).
* D-Fructose 1-phosphate <=> Glycerone phosphate + D-Glyceraldehyde (R02568, EC 4.1.2.13). Catalysed by fructose-bisphosphate aldolase, class II: fbaA.
* L-Rhamnose <=> L-Rhamnulose (R02437, EC 5.3.1.14). Catalysed by L-rhamnose isomerase / sugar isomerase: MUN86_14480.
* alpha-D-Glucose <=> D-Fructose (R00878, EC 5.3.1.5). Catalysed by xylose isomerase: xylA (MUN86_11750), xylA (MUN86_24650).
* D-Allose 6-phosphate <=> D-Allulose 6-phosphate (R09030, EC 5.3.1.6). Catalysed by ribose 5-phosphate isomerase B: rpiB (MUN86_22705).
* beta-L-Fucopyranose => L-Fucono-1,5-lactone. beta-L-Fucopyranose + NADP+ <=> L-Fucono-1,5-lactone + NADPH + H+ (R13105, EC 1.1.1.435). Catalysed by L-fucose dehydrogenase: MUN86_20630.
